phaeogem Ectocarpus subulatus: all-trans-farnesol biosynthesis
Organism: Ectocarpus subulatus
3 reactions and 38 genes.

1. isopentenyl-diphosphate delta-isomerase (IPPISOM-RXN)
   3-methylbut-3-en-1-yl diphosphate <=> prenyl diphosphate  (cytosol)
   Genes: (EsuBft557_14) or (EsuBft1009_10) or (EsuBft1009_11)

2. prenyltransferase (GPPSYN-RXN)
   prenyl diphosphate + 3-methylbut-3-en-1-yl diphosphate => geranyl diphosphate + diphosphate  (cytosol)
   Genes: (EsuBft49_23) or (EsuBft1009_10) or (EsuBft100_16) or (EsuBft1244_6) or (EsuBft161_7) or (EsuBft566_11 and EsuBft1982_2) or (EsuBft221_9) or (EsuBft1723_4) or (EsuBft1250_2) or (EsuBft493_9) or (EsuBft365_22) or (EsuBft841_8) or (EsuBft1174_4) or (EsuBft1404_6) or (EsuBft1147_5) or (EsuBft3662_2) or (EsuBft456_5) or (EsuBft484_10) or (EsuBft855_7) or (EsuBft484_10 and EsuBft1174_4) or (EsuBft657_6) or (EsuBft119_8) or (EsuBft919_3) or (EsuBft1982_2) or (EsuBft60_17) or (EsuBft475_3) or (EsuBft107_12) or (EsuBft645_12) or (EsuBft566_11) or (EsuBft939_8 and EsuBft4202_2) or (EsuBft1147_8) or (EsuBft1147_7) or (EsuBft1147_6) or (EsuBft72_31) or (EsuBft72_32) or (EsuBft1118_2) or (EsuBft310_13)

3. Geranyl-diphosphate:isopentenyl-diphosphate geranyltrans-transferase (FPPSYN-RXN)
   geranyl diphosphate + 3-methylbut-3-en-1-yl diphosphate => (2E,6E)-farnesyl diphosphate + diphosphate  (cytosol)
   Genes: (EsuBft841_8) or (EsuBft919_3) or (EsuBft49_23) or (EsuBft1404_6)

Genes: EsuBft841_8, EsuBft919_3, EsuBft49_23, EsuBft1404_6, EsuBft1009_10, EsuBft100_16, EsuBft1244_6, EsuBft161_7, EsuBft566_11, EsuBft1982_2, EsuBft221_9, EsuBft1723_4, EsuBft1250_2, EsuBft493_9, EsuBft365_22, EsuBft1174_4, EsuBft1147_5, EsuBft3662_2, EsuBft456_5, EsuBft484_10, EsuBft855_7, EsuBft657_6, EsuBft119_8, EsuBft60_17, EsuBft475_3, EsuBft107_12, EsuBft645_12, EsuBft939_8, EsuBft4202_2, EsuBft1147_8, EsuBft1147_7, EsuBft1147_6, EsuBft72_31, EsuBft72_32, EsuBft1118_2, EsuBft310_13, EsuBft557_14, EsuBft1009_11